AGORA2 Metakosakonia massiliensis JC163: Ubiquinone and other terpenoid-quinone biosynthesis
Organism: Metakosakonia massiliensis JC163
22 reactions and 15 genes.
Reactions are grouped by the subsystem they have in other AGORA2 strains.

1. oxidoreductase, EC 1.14.13.-
   2-Octaprenyl-3-methyl-6-methoxy-1,4-benzoquinone + Nicotinamide adenine dinucleotide phosphate - reduced + O2 => Water + Nicotinamide adenine dinucleotide phosphate + 2-Octaprenyl-3-methyl-5-hydroxy-6-methoxy-1,4-benzoquinone  (cytoplasm)
   Genes: Metakosakonia_massiliensis_JC163.RAST.CDS.2032

2. 3-demethylubiquinone-9 3-o-methyltransferase, EC 2.1.1.64
   S-Adenosyl-L-methionine + 2-Octaprenyl-3-methyl-5-hydroxy-6-methoxy-1,4-benzoquinone <=> S-Adenosyl-L-homocysteine + Ubiquinone-8  (cytoplasm)
   Genes: Metakosakonia_massiliensis_JC163.RAST.CDS.334

3. Chorismate pyruvate lyase, EC 4.1.3.40
   chorismate => 4-hydroxybenzoate + Pyruvate  (cytoplasm)
   Genes: Metakosakonia_massiliensis_JC163.RAST.CDS.3011

4. Hydroxybenzoate octaprenyltransferase, EC 2.5.1.39
   4-hydroxybenzoate + all-trans-Octaprenyl diphosphate => 3-Octaprenyl-4-hydroxybenzoate + Diphosphate  (cytoplasm)
   Genes: Metakosakonia_massiliensis_JC163.RAST.CDS.3012

5. Octaprenyl-hydroxybenzoate decarboxylase, EC 4.1.1.-
   3-Octaprenyl-4-hydroxybenzoate + proton => 2-Octaprenylphenol + Carbon dioxide  (cytoplasm)
   Genes: Metakosakonia_massiliensis_JC163.RAST.CDS.4808 or Metakosakonia_massiliensis_JC163.RAST.CDS.2722 or Metakosakonia_massiliensis_JC163.RAST.CDS.271

6. R04987, EC 1.14.13.-
   2-Octaprenylphenol + proton + Nicotinamide adenine dinucleotide phosphate - reduced + O2 => 2-Octaprenyl-6-hydroxyphenol + Water + Nicotinamide adenine dinucleotide phosphate  (cytoplasm)
   Genes: Metakosakonia_massiliensis_JC163.RAST.CDS.4802

7. 2-octaprenyl-6-hydroxyphenol methylase, EC 2.1.1.222, 2.1.1.64
   2-Octaprenyl-6-hydroxyphenol + S-Adenosyl-L-methionine => 2-Octaprenyl-6-methoxyphenol + S-Adenosyl-L-homocysteine + proton  (cytoplasm)
   Genes: Metakosakonia_massiliensis_JC163.RAST.CDS.334

8. 2-octaprenyl-6-methoxyphenol hydroxylase, EC 1.14.13.-
   2-Octaprenyl-6-methoxyphenol + O2 => 2-Octaprenyl-6-methoxy-1,4-benzoquinone + Water  (cytoplasm)
   Genes: Metakosakonia_massiliensis_JC163.RAST.CDS.2557

9. 2-octaprenyl-6-methoxyphenol hydroxylase (anaerobic), EC 1.14.13.-
   2-Octaprenyl-6-methoxyphenol + 2 ATP + 3 Water + Nicotinamide adenine dinucleotide => 2-Octaprenyl-6-methoxy-1,4-benzoquinol + 2 ADP + 3 proton + Nicotinamide adenine dinucleotide - reduced + 2 hydrogenphosphate  (cytoplasm)

10. 2-Octaprenyl-6-methoxy-benzoquinol methylase, EC 2.1.1.201
   2-Octaprenyl-6-methoxy-1,4-benzoquinol + S-Adenosyl-L-methionine => 2-Octaprenyl-3-methyl-6-methoxy- 1,4-benzoquinol + S-Adenosyl-L-homocysteine + proton  (cytoplasm)

11. 2-Octaprenyl-3-methyl-6-methoxy-1,4-benzoquinol hydroxylase (anaerobic), EC 1.14.13.-
   2-Octaprenyl-3-methyl-6-methoxy- 1,4-benzoquinol + 2 ATP + 3 Water + Nicotinamide adenine dinucleotide => 2-Octaprenyl-3-methyl-5-hydroxy-6-methoxy-1,4-benzoquinol + 2 ADP + 3 proton + Nicotinamide adenine dinucleotide - reduced + 2 hydrogenphosphate  (cytoplasm)

12. 3-Dimethylubiquinonol 3-methyltransferase, EC 2.1.1.64
   2-Octaprenyl-3-methyl-5-hydroxy-6-methoxy-1,4-benzoquinol + S-Adenosyl-L-methionine => S-Adenosyl-L-homocysteine + proton + Ubiquinol-8  (cytoplasm)

13. 2-Octaprenylphenol hydroxylase (anaerobic)
   2-Octaprenylphenol + 2 ATP + 3 Water + Nicotinamide adenine dinucleotide => 2-Octaprenyl-6-hydroxyphenol + 2 ADP + 3 proton + Nicotinamide adenine dinucleotide - reduced + 2 hydrogenphosphate  (cytoplasm)

14. isochorismate synthase, EC 5.4.99.6
   chorismate <=> Isochorismate  (cytoplasm)
   Genes: Metakosakonia_massiliensis_JC163.RAST.CDS.2103

15. 2-succinyl-5-enolpyruvyl-6-hydroxy-3-cyclohexene-1-carboxylic-acid synthase, EC 2.2.1.9
   2-Oxoglutarate + proton + Isochorismate => 2-Succinyl-5-enolpyruvyl-6-hydroxy-3-cyclohexene-1-carboxylate + Carbon dioxide  (cytoplasm)
   Genes: Metakosakonia_massiliensis_JC163.RAST.CDS.321

16. 2-succinyl-6-hydroxy-2,4-cyclohexadiene-1-carboxylate synthase, EC 4.2.99.20
   2-Succinyl-5-enolpyruvyl-6-hydroxy-3-cyclohexene-1-carboxylate => 2-Succinyl-6-hydroxy-2,4-cyclohexadiene-1-carboxylate + Pyruvate  (cytoplasm)
   Genes: Metakosakonia_massiliensis_JC163.RAST.CDS.322

17. O-succinylbenzoate-CoA synthase, EC 4.2.1.-
   2-Succinyl-6-hydroxy-2,4-cyclohexadiene-1-carboxylate => Water + o-Succinylbenzoate  (cytoplasm)
   Genes: Metakosakonia_massiliensis_JC163.RAST.CDS.324

18. o-succinylbenzoate-CoA ligase, EC 6.2.1.26
   ATP + Coenzyme A + o-Succinylbenzoate => AMP + Diphosphate + O-Succinylbenzoyl-CoA  (cytoplasm)
   Genes: Metakosakonia_massiliensis_JC163.RAST.CDS.325

19. 1,4-dihydroxy-2-naphthoyl-CoA synthase
   proton + O-Succinylbenzoyl-CoA => 1,4-Dihydroxy-2-naphthoyl-CoA + Water  (cytoplasm)
   Genes: Metakosakonia_massiliensis_JC163.RAST.CDS.323

20. naphthoate synthase, EC 4.1.3.36
   O-Succinylbenzoyl-CoA => Coenzyme A + 1,4-Dihydroxy-2-naphthoate  (cytoplasm)
   Genes: Metakosakonia_massiliensis_JC163.RAST.CDS.323

21. 1,4-dihydroxy-2-naphthoate octaprenyltransferase, EC 2.5.1.74
   1,4-Dihydroxy-2-naphthoate + proton + all-trans-Octaprenyl diphosphate => 2-Demethylmenaquinol 8 + Carbon dioxide + Diphosphate  (cytoplasm)

22. S-adenosylmethione:2-demthylmenaquinole methyltransferase (menaquinone 8), EC 2.1.1.163
   2-Demethylmenaquinol 8 + S-Adenosyl-L-methionine => S-Adenosyl-L-homocysteine + proton + Menaquinol 8  (cytoplasm)

Genes: Metakosakonia_massiliensis_JC163.RAST.CDS.2032, Metakosakonia_massiliensis_JC163.RAST.CDS.2557, Metakosakonia_massiliensis_JC163.RAST.CDS.3011, Metakosakonia_massiliensis_JC163.RAST.CDS.323, Metakosakonia_massiliensis_JC163.RAST.CDS.334, Metakosakonia_massiliensis_JC163.RAST.CDS.3012, Metakosakonia_massiliensis_JC163.RAST.CDS.2103, Metakosakonia_massiliensis_JC163.RAST.CDS.4802, Metakosakonia_massiliensis_JC163.RAST.CDS.4808, Metakosakonia_massiliensis_JC163.RAST.CDS.2722, Metakosakonia_massiliensis_JC163.RAST.CDS.271, Metakosakonia_massiliensis_JC163.RAST.CDS.321, Metakosakonia_massiliensis_JC163.RAST.CDS.322, Metakosakonia_massiliensis_JC163.RAST.CDS.325, Metakosakonia_massiliensis_JC163.RAST.CDS.324